Protein biosynthesis > organelle machinery > mitochondrial ribosome > large ribosomal subunit proteome > component mtRPL14
Oryza sativa Kitaake, MapMan bin assignment (PLAZA 5.0)

Identifier: 17.7.1.1.13
Parent bin: Protein biosynthesis > organelle machinery > mitochondrial ribosome > large ribosomal subunit proteome

Genes assigned to this bin (1):
- OsKitaake12g212700
